Organism: Glycine max
Source: MapMan bin assignment (PLAZA 5.0)

Genes assigned to this bin (2):
- LOC100809120 (2-dehydro-3-deoxyphosphooctonate aldolase)
- LOC100810842 (2-dehydro-3-deoxyphosphooctonate aldolase-like protein)

MapMan bin: Cell wall organisation > pectin > rhamnogalacturonan II > biosynthesis > 2-keto-3-deoxymanno-octulosonic acid (KDO) biosynthesis > KDO-8-phosphate synthase
Identifier: 21.3.3.1.2.2
Parent bin: Cell wall organisation > pectin > rhamnogalacturonan II > biosynthesis > 2-keto-3-deoxymanno-octulosonic acid (KDO) biosynthesis
